A KEGG organism pathway
Organism: Pseudoduganella flava (Prokaryotes > Bacteria > Betaproteobacteria > Pseudoduganella)
Genes are placed on KEGG's reference pathway by orthology. The organism may not use every step.

## Reaction sequence 1
1. L-Arginine => N2-Succinyl-L-arginine. Succinyl-CoA + L-Arginine <=> CoA + N2-Succinyl-L-arginine (R00832, EC 2.3.1.109). Catalysed by arginine N-succinyltransferase: astA (GO485_14025), GO485_14030, astA (GO485_21210).
2. N2-Succinyl-L-arginine => N2-Succinyl-L-ornithine. N2-Succinyl-L-arginine + 2 H2O <=> N2-Succinyl-L-ornithine + CO2 + 2 Ammonia (R04189, EC 3.5.3.23). Catalysed by succinylarginine dihydrolase: astB (GO485_14015).
3. N2-Succinyl-L-ornithine => N-Succinyl-L-glutamate 5-semialdehyde. N2-Succinyl-L-ornithine + 2-Oxoglutarate <=> N-Succinyl-L-glutamate 5-semialdehyde + L-Glutamate (R04217, EC 2.6.1.81). Catalysed by succinylornithine aminotransferase: astC (GO485_14035).
4. N-Succinyl-L-glutamate 5-semialdehyde => N-Succinyl-L-glutamate. N-Succinyl-L-glutamate 5-semialdehyde + NAD+ + H2O <=> N-Succinyl-L-glutamate + NADH + H+ (R05049, EC 1.2.1.71). Catalysed by succinylglutamic semialdehyde dehydrogenase: astD (GO485_14020).
5. N-Succinyl-L-glutamate => L-Glutamate. N-Succinyl-L-glutamate + H2O <=> L-Glutamate + Succinate (R00411, EC 3.5.1.96). Catalysed by succinylglutamate desuccinylase: GO485_14005.

## Reaction sequence 2
1. L-Glutamate => L-Glutamyl 5-phosphate. ATP + L-Glutamate <=> ADP + L-Glutamyl 5-phosphate (R00239, EC 2.7.2.11). Catalysed by glutamate 5-kinase: GO485_21780.
2. L-Glutamyl 5-phosphate => L-Glutamate 5-semialdehyde. L-Glutamate 5-semialdehyde + Orthophosphate + NADP+ <=> L-Glutamyl 5-phosphate + NADPH + H+ (R03313, EC 1.2.1.41). Catalysed by glutamate-5-semialdehyde dehydrogenase: GO485_13475.
3. L-Glutamate 5-semialdehyde <=> (S)-1-Pyrroline-5-carboxylate. L-Glutamate 5-semialdehyde <=> (S)-1-Pyrroline-5-carboxylate + H2O (R03314). Non-enzymatic.
4. (S)-1-Pyrroline-5-carboxylate <=> L-Proline. L-Proline + NADP+ <=> (S)-1-Pyrroline-5-carboxylate + NADPH + H+ (R01251, EC 1.5.1.2). Catalysed by pyrroline-5-carboxylate reductase: GO485_20635.

## Reaction sequence 3 (genes listed for only part of it)
1. Putrescine => N-Acetylputrescine. Reaction R01156. No gene is listed for this step.
2. N-Acetylputrescine => N4-Acetylaminobutanal. N-Acetylputrescine + H2O + Oxygen <=> N4-Acetylaminobutanal + Ammonia + Hydrogen peroxide (R04025, EC 1.4.3.4). Catalysed by monoamine oxidase: GO485_11265, GO485_19285.
3. N4-Acetylaminobutanal => 4-Acetamidobutanoate. N4-Acetylaminobutanal + NAD+ + H2O <=> 4-Acetamidobutanoate + NADH + H+ (R05050, EC 1.2.1.3). Catalysed by aldehyde dehydrogenase (NAD+): GO485_21460, GO485_24325.
4. 4-Acetamidobutanoate => 4-Aminobutanoate. Reaction R01987. No gene is listed for this step.

## Reaction sequence 4
1. L-Proline => (S)-1-Pyrroline-5-carboxylate. L-Proline + Quinone <=> (S)-1-Pyrroline-5-carboxylate + Hydroquinone (R01253, EC 1.5.5.2). Catalysed by RHH-type transcriptional regulator, proline utilization regulon repressor / proline dehydrogenase / delta 1-pyrroline-5-carboxylate dehydrogenase: putA (GO485_16065).
2. (S)-1-Pyrroline-5-carboxylate <=> L-Glutamate 5-semialdehyde. L-Glutamate 5-semialdehyde <=> (S)-1-Pyrroline-5-carboxylate + H2O (R03314). Non-enzymatic.
3. L-Glutamate 5-semialdehyde => L-Glutamate. L-Glutamate 5-semialdehyde + NADP+ + H2O <=> L-Glutamate + NADPH + H+ (R13148, EC 1.2.1.88). Catalysed by RHH-type transcriptional regulator, proline utilization regulon repressor / proline dehydrogenase / delta 1-pyrroline-5-carboxylate dehydrogenase: putA.

## Reaction sequence 5 (genes listed for only part of it)
1. L-Arginine => Agmatine. L-Arginine <=> Agmatine + CO2 (R00566, EC 4.1.1.19). Catalysed by arginine decarboxylase: GO485_29900.
2. Agmatine => Putrescine. Reaction R01157. No gene is listed for this step.
3. New starting compound: S-Adenosyl-L-methionine => S-Adenosylmethioninamine. S-Adenosyl-L-methionine + H+ <=> S-Adenosylmethioninamine + CO2 (R00178, EC 4.1.1.50). Catalysed by S-adenosylmethionine decarboxylase: speD (GO485_16220).
4. S-Adenosylmethioninamine + Putrescine => Spermidine. S-Adenosylmethioninamine + Putrescine <=> 5'-Methylthioadenosine + Spermidine (R01920, EC 2.5.1.16). Catalysed by spermidine synthase: GO485_16240, GO485_26205.

## Further reactions
- (S)-1-Pyrroline-5-carboxylate <=> L-Proline. L-Proline + NAD+ <=> (S)-1-Pyrroline-5-carboxylate + NADH + H+ (R01248, EC 1.5.1.2). Catalysed by pyrroline-5-carboxylate reductase: GO485_20635.
- 4-Guanidinobutanamide => 4-Guanidinobutanoate. 4-Guanidinobutanamide + H2O <=> 4-Guanidinobutanoate + Ammonia (R03180, EC 3.5.1.4). Catalysed by amidase: GO485_06295.
- 4-Guanidinobutanal => 4-Guanidinobutanoate. 4-Guanidinobutanal + NAD+ + H2O <=> 4-Guanidinobutanoate + NADH + H+ (R03177, EC 1.2.1.54). Catalysed by 4-guanidinobutyraldehyde dehydrogenase / NAD-dependent aldehyde dehydrogenase: GO485_13095.
- 4-Aminobutyraldehyde => 4-Aminobutanoate. 4-Aminobutyraldehyde + NADP+ + H2O <=> 4-Aminobutanoate + NADPH + H+ (R01986, EC 1.2.1.3). Catalysed by aldehyde dehydrogenase (NAD+): GO485_21460, GO485_24325.
- 4-Aminobutyraldehyde => 4-Aminobutanoate. 4-Aminobutyraldehyde + NAD+ + H2O <=> 4-Aminobutanoate + NADH + H+ (R02549, EC 1.2.1.3, 1.2.1.-). Catalysed by aldehyde dehydrogenase (NAD+): GO485_21460, GO485_24325; 4-guanidinobutyraldehyde dehydrogenase / NAD-dependent aldehyde dehydrogenase: GO485_13095.
- Putrescine => N-Acetylputrescine. Acetyl-CoA + Putrescine <=> CoA + N-Acetylputrescine (R01154, EC 2.3.1.57). Catalysed by diamine N-acetyltransferase: GO485_10715.
- Putrescine => 4-Aminobutyraldehyde. Putrescine + Pyruvate <=> 4-Aminobutyraldehyde + L-Alanine (R08714, EC 2.6.1.113). Catalysed by putrescine---pyruvate transaminase: GO485_13125.
- Creatinine => N-Methylhydantoin. Creatinine + H2O <=> N-Methylhydantoin + Ammonia (R02922, EC 3.5.4.21). Catalysed by cytosine/creatinine deaminase: GO485_10520.
- L-Glutamate 5-semialdehyde => L-Glutamate. L-Glutamate 5-semialdehyde + NAD+ + H2O <=> L-Glutamate + NADH + H+ (R00245, EC 1.2.1.88). Catalysed by RHH-type transcriptional regulator, proline utilization regulon repressor / proline dehydrogenase / delta 1-pyrroline-5-carboxylate dehydrogenase: putA.
- (S)-1-Pyrroline-5-carboxylate => L-Glutamate. (S)-1-Pyrroline-5-carboxylate + NAD+ + 2 H2O <=> L-Glutamate + NADH + H+ (R00707, EC 1.2.1.88). Catalysed by RHH-type transcriptional regulator, proline utilization regulon repressor / proline dehydrogenase / delta 1-pyrroline-5-carboxylate dehydrogenase: putA.
- L-Proline => Hydroxyproline. L-Proline + 2-Oxoglutarate + Oxygen <=> Hydroxyproline + Succinate + CO2 (R01252, EC 1.14.11.2). Catalysed by prolyl 4-hydroxylase: GO485_26035.
- L-1-Pyrroline-3-hydroxy-5-carboxylate => Hydroxyproline. Hydroxyproline + NAD+ <=> L-1-Pyrroline-3-hydroxy-5-carboxylate + NADH + H+ (R03291, EC 1.5.1.2). Catalysed by pyrroline-5-carboxylate reductase: GO485_20635.
- L-1-Pyrroline-3-hydroxy-5-carboxylate => Hydroxyproline. Hydroxyproline + NADP+ <=> L-1-Pyrroline-3-hydroxy-5-carboxylate + NADPH + H+ (R03293, EC 1.5.1.2). Catalysed by pyrroline-5-carboxylate reductase: GO485_20635.
- L-4-Hydroxyglutamate semialdehyde => L-erythro-4-Hydroxyglutamate. L-erythro-4-Hydroxyglutamate + NADH + H+ <=> L-4-Hydroxyglutamate semialdehyde + NAD+ + H2O (R05051, EC 1.2.1.88). Catalysed by RHH-type transcriptional regulator, proline utilization regulon repressor / proline dehydrogenase / delta 1-pyrroline-5-carboxylate dehydrogenase: putA.
- L-erythro-4-Hydroxyglutamate => (4R)-4-Hydroxy-2-oxoglutarate. L-erythro-4-Hydroxyglutamate + 2-Oxoglutarate <=> (4R)-4-Hydroxy-2-oxoglutarate + L-Glutamate (R05052, EC 2.6.1.1). Catalysed by aspartate aminotransferase: GO485_27850.
- L-1-Pyrroline-3-hydroxy-5-carboxylate => L-erythro-4-Hydroxyglutamate. L-1-Pyrroline-3-hydroxy-5-carboxylate + NAD+ + 2 H2O <=> L-erythro-4-Hydroxyglutamate + NADH + H+ (R04444, EC 1.2.1.88). Catalysed by RHH-type transcriptional regulator, proline utilization regulon repressor / proline dehydrogenase / delta 1-pyrroline-5-carboxylate dehydrogenase: putA.
- L-1-Pyrroline-3-hydroxy-5-carboxylate => L-erythro-4-Hydroxyglutamate. L-1-Pyrroline-3-hydroxy-5-carboxylate + NADP+ + 2 H2O <=> L-erythro-4-Hydroxyglutamate + NADPH + H+ (R04445, EC 1.2.1.88). Catalysed by RHH-type transcriptional regulator, proline utilization regulon repressor / proline dehydrogenase / delta 1-pyrroline-5-carboxylate dehydrogenase: putA.
- Peptide => L-Proline. Peptide + H2O <=> L-Proline + Peptide (R00135, EC 3.4.11.5). Catalysed by proline iminopeptidase: pip (GO485_16715).

Name of this pathway: Arginine and proline metabolism - Pseudoduganella flava
KEGG pathway mfla00330
Class: Metabolism > Amino acid metabolism

## Modules complete in this genome
- GABA biosynthesis, eukaryotes, putrescine => GABA (M00135)
- Proline biosynthesis, glutamate => proline (M00015)
- Arginine succinyltransferase pathway, arginine => glutamate (M00879)
- Proline degradation, proline => glutamate (M00970)
